Pathway: Valine, leucine and isoleucine degradation - Mycobacteroides chelonae
KEGG pathway mche00280
Organism: Mycobacteroides chelonae (Prokaryotes > Bacteria > Actinomycetota > Mycobacteroides)
Projected from a reference pathway through KEGG orthologs, so not all of it need apply to this organism.
Only part of this genome's gene assignments is listed here.
Class: Metabolism > Amino acid metabolism

[Propanoyl-CoA metabolism, propanoyl-CoA => succinyl-CoA (module M00741, complete in this genome)]
1. Propanoyl-CoA => (S)-Methylmalonyl-CoA. ATP + Propanoyl-CoA + HCO3- <=> ADP + Orthophosphate + (S)-Methylmalonyl-CoA (R01859, EC 6.4.1.3). Catalysed by acetyl-CoA/propionyl-CoA/long-chain acyl-CoA carboxylase, biotin carboxylase, biotin carboxyl carrier protein: BB28_18620; acetyl-CoA/propionyl-CoA carboxylase carboxyl transferase subunit: BB28_09680; propionyl-CoA/long-chain acyl-CoA carboxylase carboxyl transferase subunit: BB28_18545; acyl-CoA carboxylase epsilon subunit: BB28_18550.
2. (S)-Methylmalonyl-CoA <=> (R)-Methylmalonyl-CoA. (R)-Methylmalonyl-CoA <=> (S)-Methylmalonyl-CoA (R02765, EC 5.1.99.1). Catalysed by methylmalonyl-CoA/ethylmalonyl-CoA epimerase: BB28_07280.
3. (R)-Methylmalonyl-CoA <=> Succinyl-CoA (R00833, EC 5.4.99.2). Catalysed by methylmalonyl-CoA mutase: BB28_13530, BB28_13535.

[Leucine degradation, leucine => acetoacetate + acetyl-CoA (module M00036, partly present)]
1. L-Leucine <=> 4-Methyl-2-oxopentanoate. L-Leucine + 2-Oxoglutarate <=> 4-Methyl-2-oxopentanoate + L-Glutamate (R01090, EC 2.6.1.42). Catalysed by branched-chain amino acid aminotransferase: BB28_10140.
2. 4-Methyl-2-oxopentanoate + Enzyme N6-(lipoyl)lysine => [Dihydrolipoyllysine-residue (2-methylpropanoyl)transferase] S-(3-methylbutanoyl)dihydrolipoyllysine. 4-Methyl-2-oxopentanoate + Thiamin diphosphate <=> 3-Methyl-1-hydroxybutyl-ThPP + CO2 (R07601, EC 1.2.4.4). Catalysed by 2-oxoisovalerate dehydrogenase E1 component subunit alpha: BB28_24655; 2-oxoisovalerate dehydrogenase E1 component subunit beta: BB28_24650. Then: 3-Methyl-1-hydroxybutyl-ThPP + Enzyme N6-(lipoyl)lysine <=> [Dihydrolipoyllysine-residue (2-methylpropanoyl)transferase] S-(3-methylbutanoyl)dihydrolipoyllysine + Thiamin diphosphate (R07602, EC 1.2.4.4). Catalysed by 2-oxoisovalerate dehydrogenase E1 component subunit alpha: BB28_24655; 2-oxoisovalerate dehydrogenase E1 component subunit beta: BB28_24650.
3. [Dihydrolipoyllysine-residue (2-methylpropanoyl)transferase] S-(3-methylbutanoyl)dihydrolipoyllysine => 3-Methylbutanoyl-CoA + Enzyme N6-(dihydrolipoyl)lysine. 3-Methylbutanoyl-CoA + Enzyme N6-(dihydrolipoyl)lysine <=> CoA + [Dihydrolipoyllysine-residue (2-methylpropanoyl)transferase] S-(3-methylbutanoyl)dihydrolipoyllysine (R04097, EC 2.3.1.168). Catalysed by 2-oxoisovalerate dehydrogenase E2 component (dihydrolipoyl transacylase): BB28_24645.
4. Enzyme N6-(dihydrolipoyl)lysine => Enzyme N6-(lipoyl)lysine. Enzyme N6-(dihydrolipoyl)lysine + NAD+ <=> Enzyme N6-(lipoyl)lysine + NADH + H+ (R07618, EC 1.8.1.4). Catalysed by dihydrolipoyl dehydrogenase: BB28_21270.
5. From the product of step 3: 3-Methylbutanoyl-CoA => 3-Methylcrotonyl-CoA. 3-Methylbutanoyl-CoA + FAD <=> 3-Methylcrotonyl-CoA + FADH2 (R04095, EC 1.3.8.7). Catalysed by acyl-CoA dehydrogenase: BB28_05350, BB28_24620.
6. 3-Methylcrotonyl-CoA => 3-Methylglutaconyl-CoA. ATP + 3-Methylcrotonyl-CoA + HCO3- <=> ADP + Orthophosphate + 3-Methylglutaconyl-CoA (R04138, EC 6.4.1.4). Catalysed by 3-methylcrotonyl-CoA carboxylase alpha subunit: BB28_23160; 3-methylcrotonyl-CoA carboxylase beta subunit: BB28_23165.
7. 3-Methylglutaconyl-CoA <=> (S)-3-Hydroxy-3-methylglutaryl-CoA. Reaction R02085.
8. (S)-3-Hydroxy-3-methylglutaryl-CoA => Acetoacetate. (S)-3-Hydroxy-3-methylglutaryl-CoA <=> Acetyl-CoA + Acetoacetate (R01360, EC 4.1.3.4). Catalysed by hydroxymethylglutaryl-CoA lyase: BB28_23690.

[Further reactions]
  3-Methyl-2-oxobutanoic acid + Thiamin diphosphate => 2-Methyl-1-hydroxypropyl-ThPP. 3-Methyl-2-oxobutanoic acid + Thiamin diphosphate <=> 2-Methyl-1-hydroxypropyl-ThPP + CO2 (R07599, EC 1.2.4.4). Catalysed by 2-oxoisovalerate dehydrogenase E1 component subunit alpha: BB28_24655; 2-oxoisovalerate dehydrogenase E1 component subunit beta: BB28_24650.
  2-Methyl-1-hydroxypropyl-ThPP + Enzyme N6-(lipoyl)lysine <=> [Dihydrolipoyllysine-residue (2-methylpropanoyl)transferase] S-(2-methylpropanoyl)dihydrolipoyllysine + Thiamin diphosphate (R07600, EC 1.2.4.4). Catalysed by 2-oxoisovalerate dehydrogenase E1 component subunit alpha: BB28_24655; 2-oxoisovalerate dehydrogenase E1 component subunit beta: BB28_24650.
  (S)-3-Methyl-2-oxopentanoic acid + Thiamin diphosphate => 2-Methyl-1-hydroxybutyl-ThPP. (S)-3-Methyl-2-oxopentanoic acid + Thiamin diphosphate <=> 2-Methyl-1-hydroxybutyl-ThPP + CO2 (R07603, EC 1.2.4.4). Catalysed by 2-oxoisovalerate dehydrogenase E1 component subunit alpha: BB28_24655; 2-oxoisovalerate dehydrogenase E1 component subunit beta: BB28_24650.
  Enzyme N6-(lipoyl)lysine + 2-Methyl-1-hydroxybutyl-ThPP => [Dihydrolipoyllysine-residue (2-methylpropanoyl)transferase] S-(2-methylbutanoyl)dihydrolipoyllysine + Thiamin diphosphate. 2-Methyl-1-hydroxybutyl-ThPP + Enzyme N6-(lipoyl)lysine <=> [Dihydrolipoyllysine-residue (2-methylpropanoyl)transferase] S-(2-methylbutanoyl)dihydrolipoyllysine + Thiamin diphosphate (R07604, EC 1.2.4.4). Catalysed by 2-oxoisovalerate dehydrogenase E1 component subunit alpha: BB28_24655; 2-oxoisovalerate dehydrogenase E1 component subunit beta: BB28_24650.
  [Dihydrolipoyllysine-residue (2-methylpropanoyl)transferase] S-(2-methylbutanoyl)dihydrolipoyllysine => (S)-2-Methylbutanoyl-CoA + Enzyme N6-(dihydrolipoyl)lysine. (S)-2-Methylbutanoyl-CoA + Enzyme N6-(dihydrolipoyl)lysine <=> CoA + [Dihydrolipoyllysine-residue (2-methylpropanoyl)transferase] S-(2-methylbutanoyl)dihydrolipoyllysine (R03174, EC 2.3.1.168). Catalysed by 2-oxoisovalerate dehydrogenase E2 component (dihydrolipoyl transacylase): BB28_24645.
  (S)-2-Methylbutanoyl-CoA => 2-Methylbut-2-enoyl-CoA. (S)-2-Methylbutanoyl-CoA + Acceptor <=> 2-Methylbut-2-enoyl-CoA + Reduced acceptor (R03172, EC 1.3.8.5, 1.3.8.7). Catalysed by acyl-CoA dehydrogenase: BB28_05350, BB28_24620; short-chain 2-methylacyl-CoA dehydrogenase: BB28_23155.
  2-Methylbut-2-enoyl-CoA => (2S,3S)-3-Hydroxy-2-methylbutanoyl-CoA. (2S,3S)-3-Hydroxy-2-methylbutanoyl-CoA <=> 2-Methylbut-2-enoyl-CoA + H2O (R04204, EC 4.2.1.17). Catalysed by enoyl-CoA hydratase: BB28_13665; 3-hydroxyacyl-CoA dehydrogenase / enoyl-CoA hydratase / 3-hydroxybutyryl-CoA epimerase: BB28_03965.
  (2S,3S)-3-Hydroxy-2-methylbutanoyl-CoA <=> 2-Methylacetoacetyl-CoA. (2S,3S)-3-Hydroxy-2-methylbutanoyl-CoA + NAD+ <=> 2-Methylacetoacetyl-CoA + NADH + H+ (R04203, EC 1.1.1.35). Catalysed by 3-hydroxyacyl-CoA dehydrogenase / enoyl-CoA hydratase / 3-hydroxybutyryl-CoA epimerase: BB28_03965.
  2-Methylacetoacetyl-CoA => Propanoyl-CoA + Acetyl-CoA. Propanoyl-CoA + Acetyl-CoA <=> CoA + 2-Methylacetoacetyl-CoA (R00927, EC 2.3.1.16). Catalysed by acetyl-CoA acyltransferase: BB28_04540.
  Acetyl-CoA <=> Acetoacetyl-CoA. 2 Acetyl-CoA <=> CoA + Acetoacetyl-CoA (R00238, EC 2.3.1.16, 2.3.1.9). Catalysed by acetyl-CoA C-acetyltransferase: BB28_02865, BB28_02930, BB28_03880, BB28_03960, BB28_05920, BB28_07285, BB28_19595, BB28_21465, BB28_22760; acetyl-CoA acyltransferase: BB28_04540.
  [Dihydrolipoyllysine-residue (2-methylpropanoyl)transferase] S-(2-methylpropanoyl)dihydrolipoyllysine => 2-Methylpropanoyl-CoA + Enzyme N6-(dihydrolipoyl)lysine. 2-Methylpropanoyl-CoA + Enzyme N6-(dihydrolipoyl)lysine <=> CoA + [Dihydrolipoyllysine-residue (2-methylpropanoyl)transferase] S-(2-methylpropanoyl)dihydrolipoyllysine (R02662, EC 2.3.1.168). Catalysed by 2-oxoisovalerate dehydrogenase E2 component (dihydrolipoyl transacylase): BB28_24645.
  2-Methylpropanoyl-CoA => 2-Methylprop-2-enoyl-CoA. 2-Methylpropanoyl-CoA + Acceptor <=> 2-Methylprop-2-enoyl-CoA + Reduced acceptor (R02661, EC 1.3.8.5, 1.3.8.7). Catalysed by acyl-CoA dehydrogenase: BB28_05350, BB28_24620; short-chain 2-methylacyl-CoA dehydrogenase: BB28_23155.
  2-Methylprop-2-enoyl-CoA => (S)-3-Hydroxyisobutyryl-CoA. 2-Methylprop-2-enoyl-CoA + H2O <=> (S)-3-Hydroxyisobutyryl-CoA (R04224, EC 4.2.1.17). Catalysed by enoyl-CoA hydratase: BB28_13665; 3-hydroxyacyl-CoA dehydrogenase / enoyl-CoA hydratase / 3-hydroxybutyryl-CoA epimerase: BB28_03965.
  (S)-Methylmalonate semialdehyde => Methylmalonate. (S)-Methylmalonate semialdehyde + NAD+ + H2O <=> Methylmalonate + NADH + H+ (R03869, EC 1.2.1.3). Catalysed by aldehyde dehydrogenase (NAD+): BB28_06045, BB28_22945, BB28_23505.
  3-Methylcrotonyl-CoA <=> 3-Hydroxyisovaleryl-CoA. 3-Hydroxyisovaleryl-CoA <=> 3-Methylcrotonyl-CoA + H2O (R04137, EC 4.2.1.17). Catalysed by enoyl-CoA hydratase: BB28_13665; 3-hydroxyacyl-CoA dehydrogenase / enoyl-CoA hydratase / 3-hydroxybutyryl-CoA epimerase: BB28_03965.
  Acetoacetate => Acetoacetyl-CoA. ATP + Acetoacetate + CoA <=> AMP + Diphosphate + Acetoacetyl-CoA (R01357, EC 6.2.1.16). Catalysed by acetoacetyl-CoA synthetase: BB28_22435.
  L-Valine <=> 3-Methyl-2-oxobutanoic acid. L-Valine + 2-Oxoglutarate <=> 3-Methyl-2-oxobutanoic acid + L-Glutamate (R01214, EC 2.6.1.42). Catalysed by branched-chain amino acid aminotransferase: BB28_10140.
  2-Methyl-3-oxopropanoate => Propanoyl-CoA. 2-Methyl-3-oxopropanoate + CoA + NAD+ <=> Propanoyl-CoA + CO2 + NADH + H+ (R00922, EC 1.2.1.27). Catalysed by malonate-semialdehyde dehydrogenase (acetylating) / methylmalonate-semialdehyde dehydrogenase: BB28_05905.
  L-Isoleucine <=> (S)-3-Methyl-2-oxopentanoic acid. L-Isoleucine + 2-Oxoglutarate <=> (S)-3-Methyl-2-oxopentanoic acid + L-Glutamate (R02199, EC 2.6.1.42). Catalysed by branched-chain amino acid aminotransferase: BB28_10140.
  L-3-Aminoisobutanoate <=> (S)-Methylmalonate semialdehyde. L-3-Aminoisobutanoate + 2-Oxoglutarate <=> (S)-Methylmalonate semialdehyde + L-Glutamate (R04188, EC 2.6.1.22). Catalysed by 4-aminobutyrate aminotransferase / (S)-3-amino-2-methylpropionate transaminase / 5-aminovalerate transaminase: BB28_21670.

[Modules complete in this genome]
  Propanoyl-CoA metabolism, propanoyl-CoA => succinyl-CoA (M00741)
